Ltbr
Organism: Rattus norvegicus

Ligands in cell-cell communication lists:
Lta (Lymphotoxin-alpha): listed by ConnectomeDB2025; inferred from the human pair; PMID 7594541
Ltb: listed by ConnectomeDB2025; inferred from the human pair; PMID 7995952, 8171323
Tnfsf14: listed by ConnectomeDB2025; inferred from the human pair; PMID 10799510